Organism: Quercus lobata
Source: MapMan bin assignment (PLAZA 5.0)

Genes assigned to this bin (2):
- LOC115979319 (50S ribosomal protein L18-like)
- LOC115974651 (50S ribosomal protein L18-like)

MapMan bin: Protein biosynthesis > organelle machinery > mitochondrial ribosome > large ribosomal subunit proteome > component mtRPL18
Identifier: 17.7.1.1.17
Parent bin: Protein biosynthesis > organelle machinery > mitochondrial ribosome > large ribosomal subunit proteome
